Organism: Micromonospora endolithica. Proteins placed by automatic annotation (unreviewed entries).

Sub-pathway: phosphatidate from CDP-diacylglycerol
Step 1 of 1: CDP-diacylglycerol diphosphatase (EC 3.6.1.26). Genes: D7223_13090 (A0A3A9ZHC7)
  a CDP-1,2-diacyl-sn-glycerol + H2O = a 1,2-diacyl-sn-glycero-3-phosphate + CMP + 2 H(+) [RHEA:15221]

Pathway: CDP-diacylglycerol degradation (phospholipid metabolism) in Micromonospora endolithica.
